Integrated stress response (ISR) signaling pathway - Candidatus Chazhemtobacterium aquaticus
KEGG pathway caqa04156
Organism: Candidatus Chazhemtobacterium aquaticus (Prokaryotes > Bacteria > Bacteria incertae sedis > Chazhemtobacterium)
Derived from the reference map by orthology, which does not show that the pathway is active here.
Only part of this genome's gene assignments is listed here.
Class: Cellular Processes > Cell growth and death

## Genes
MICH65_0280: Chaperone protein DnaK [K04043]
MICH65_0240: Heat shock protein 60 family chaperone GroEL [K04077; EC 5.6.1.7]
